Pathway: Homologous recombination - Mycolicibacterium fluoranthenivorans
KEGG pathway mflu03440
Organism: Mycolicibacterium fluoranthenivorans (Prokaryotes > Bacteria > Actinomycetota > Mycolicibacterium)
Projected from a reference pathway through KEGG orthologs, so not all of it need apply to this organism.
Only part of this genome's gene assignments is listed here.
Class: Genetic Information Processing > Replication and repair

[Genes]
* ruvC (HZU40_17885): crossover junction endodeoxyribonuclease RuvC [K01159; EC 3.1.21.10]
* dnaB (HZU40_00015): replicative DNA helicase [K02314; EC 5.6.2.3]
* dnaB (HZU40_03640): replicative DNA helicase [K02314; EC 5.6.2.3]
* HZU40_25110: DNA primase [K02316; EC 2.7.7.101]
* polA (HZU40_23515): DNA polymerase I [K02335; EC 2.7.7.7]
* dnaE (HZU40_18970): DNA polymerase III subunit alpha [K02337; EC 2.7.7.7]
* dnaN (HZU40_03400): DNA polymerase III subunit beta [K02338; EC 2.7.7.7]
* HZU40_25645: DNA polymerase III subunit delta [K02340; EC 2.7.7.7]
* ruvB (HZU40_17895): holliday junction DNA helicase RuvB [K03551; EC 5.6.2.4]
* recA (HZU40_16735): recombination protein RecA [K03553]
* recX (HZU40_16740): regulatory protein [K03565]
* recD (HZU40_09605): exodeoxyribonuclease V alpha subunit [K03581; EC 3.1.11.5]
* recB (HZU40_09610): exodeoxyribonuclease V beta subunit [K03582; EC 3.1.11.5]
* recC (HZU40_09615): exodeoxyribonuclease V gamma subunit [K03583; EC 3.1.11.5]
* recO (HZU40_25185): DNA repair protein RecO (recombination protein O) [K03584]
* recF (HZU40_03390): DNA replication and repair protein RecF [K03629]
* recN (HZU40_22670): DNA repair protein RecN (Recombination protein N) [K03631]
* HZU40_32620: ATP-dependent DNA helicase RecQ [K03654; EC 5.6.2.4]
* recG (HZU40_15565): ATP-dependent DNA helicase RecG [K03655; EC 5.6.2.4]
* pcrA (HZU40_30510): DNA helicase PcrA [K03657; EC 5.6.2.4]
